A KEGG organism pathway
Organism: Budorcas taxicolor (takin) (Eukaryotes > Animals > Mammals > Artiodactyla)
Genes are placed on KEGG's reference pathway by orthology. The organism may not use every step.

Interactions and regulation (reference wiring, genes placed by orthology)
- FBXW11 group (FBXW11, BTRC, SKP1, CUL1, RBX1, 128058336 [SKP1], 128046705 [SKP1], 128066272 [SKP1], 128046932 [CUL1], 128067535 [RBX1]) inhibits CD4 by ubiquitination.
- CXCR4 activates GNAI3 group (GNAI3, GNAI2, GNAI1, GNAO1), GNAQ/GNA11 and GNB1 group (GNB1, GNB2, GNB3, GNB4, GNB5, GNG3, GNG4, 128046927 [GNGT1]).
- CXCR4 indirectly activates TNF.
- GNAI3 group activates PIK3CB group (PIK3CB, PIK3CD, PIK3CA, PIK3R2, PIK3R3, PIK3R1).
- PIK3CB group activates PTK2 and HRAS/KRAS/NRAS.
- PIK3CB group activates Phosphatidylinositol-3,4,5-trisphosphate.
- Phosphatidylinositol-3,4,5-trisphosphate activates AKT2/AKT1/AKT3.
- AKT2/AKT1/AKT3 inhibits BAD by phosphorylation.
- AKT2/AKT1/AKT3 indirectly activates MTOR and NFKB1/RELA.
- MTOR activates RPS6KB1/RPS6KB2 by phosphorylation.
- NFKB1/RELA indirectly activates FOS/JUN.
- PTK2 activates PTK2B.
- PTK2B binds PXN and CRK/CRKL.
- HRAS/KRAS/NRAS activates RAF1.
- RAF1 activates MAP2K1/MAP2K2 by phosphorylation.
- MAP2K1/MAP2K2 activates MAPK3/MAPK1 by phosphorylation.
- GNAQ/GNA11 activates PLCG1/PLCG2.
- PLCG1/PLCG2 activates D-myo-Inositol 1,4,5-trisphosphate and Diacylglycerol.
- Diacylglycerol indirectly activates PRKCA/PRKCB/PRKCG.
- D-myo-Inositol 1,4,5-trisphosphate activates ITPR1/ITPR2/ITPR3.
- TNF activates TNFRSF1B.
- TNFRSF1B indirectly inhibits BCL2L1/128059210 [BCL2L1].
- GNB1 group activates RAC1/RAC2/RAC3.
- RAC1/RAC2/RAC3 activates PAK1 group (PAK1, PAK2, PAK3, PAK4, PAK5, PAK6).
- PAK1 group activates LIMK1/LIMK2.
- LIMK1/LIMK2 activates CFL2/CFL1.
- 128049778 [CCR5] activates GNAI3 group, GNAQ/GNA11 and GNB1 group.
- 128049778 [CCR5] indirectly activates TNF.
- Calcium cation activates CALM2 group (CALM2, CALM3, CALML4, CALM1, CALML6, 128058230 [CALM]) and PRKCA/PRKCB/PRKCG.
- CALM2 group binds PPP3CC group (PPP3CC, PPP3CB, PPP3CA, PPP3R2, PPP3R1).
- PPP3CC group activates NFATC1 group (NFATC1, NFATC2, NFATC3, NFATC4) by dephosphorylation.
- TLR2 activates MYD88.
- MYD88 activates the complex of IRAK1 + IRAK4.
- The complex of IRAK1 + IRAK4 activates TRAF6.
- TRAF6 activates the complex of MAP3K7 + TAB1 + TAB2.
- The complex of MAP3K7 + TAB1 + TAB2 activates CHUK/IKBKB/IKBKG.
- The complex of MAP3K7 + TAB1 + TAB2 indirectly activates MAPK3/MAPK1, MAPK11 group (MAPK11, MAPK12, MAPK14, MAPK13) and MAPK9/MAPK8/MAPK10.
- MAPK11 group activates FOS/JUN.
- FOS/JUN induces expression of TNF.
- TLR4 activates MYD88.
- NFKB1/RELA induces expression of 128052429 [IFNA] group (128052429 [IFNA], 128052430 [IFNA], 128052431 [IFNA], 128052432 [IFNA], 128052433 [IFNA], 128052459 [IFNA], 128052476 [IFNA], 128052682 [IFNA], 128052694 [IFNA], 128052696 [IFNA], 128052697 [IFNA], 128052706 [IFNA]), 128052625 [IFNB] group (128052625 [IFNB], 128052626 [IFNB], 128052627 [IFNB], 128052628 [IFNB], 128052635 [IFNB], 128052636 [IFNB], 128052637 [IFNB], 128052638 [IFNB], 128052639 [IFNB], 128052640 [IFNB], 128052652 [IFNB]) and TNF.
- CGAS activates Cyclic GMP-AMP.
- Cyclic GMP-AMP activates STING1.
- STING1 activates TBK1.
- TBK1 activates IRF3 by phosphorylation.
- IRF3 induces expression of 128052429 [IFNA] group, 128052625 [IFNB] group, 128047831 [APOBEC3], SAMHD1, 128060077 [TRIM5]/128060113 [TRIM5]/128060084 [TRIM5] and 128050402 [BST2]/128050403 [BST2]/128051673 [BST2].
- TNF activates TNFRSF1A.
- TNFRSF1A activates the complex of RIPK1 + TRADD + TRAF5 and the complex of FADD + TRADD.
- The complex of FADD + TRADD activates CASP8.
- CASP8 activates CASP3 and BID.
- BID activates BAX and BAK1.
- BAK1 activates 128069489 [CYC] group (128069489 [CYC], 128046227 [CYC], 128053843 [CYC], 128053924 [CYC], 128054019 [CYC]).
- 128069489 [CYC] group activates CASP9.
- CASP9 activates CASP3.
- BAX activates 128069489 [CYC] group.
- The complex of RIPK1 + TRADD + TRAF5 + TRAF2 activates CHUK/IKBKB/IKBKG, MAP2K3/MAP2K6 and MAP2K7.
- MAP2K7 activates MAPK9/MAPK8/MAPK10 by phosphorylation.
- MAPK9/MAPK8/MAPK10 activates FOS/JUN.
- MAP2K3/MAP2K6 activates MAPK11 group by phosphorylation.
- FASLG activates FAS.
- FAS activates the complex of FADD + TRADD.
- BAD inhibits BCL2.
- BCL2 inhibits BAX and BAK1.
- The complex of CUL4B/CUL4A + DDB1 + DCAF1 indirectly activates ATM/ATR.
- ATM/ATR activates CHEK1 by phosphorylation.
- CHEK1 activates WEE2/WEE1 by phosphorylation.
- CHEK1 inhibits CDC25C by phosphorylation.
- CDC25C activates CDK1 by dephosphorylation.
- WEE2/WEE1 inhibits CDK1 by phosphorylation.
- CD247 group (CD247, 128060834 [CD3E], 128060507 [CD3G], 128060506 [CD3D]) indirectly inhibits FASLG.
- The complex of TAP1/TAP2 + TAPBP binds the complex of PDIA3 + CALR.
- The complex of PDIA3 + CALR binds 128050979 [MHC1] group (128050979 [MHC1], 128055236 [MHC1], 128055280 [MHC1], 128055281 [MHC1], 128055305 [MHC1]).
- 128050979 [MHC1] group binds 128053799 [B2M]/128053800 [B2M].
- 128050979 [MHC1] group changes state to 128050979 [MHC1] group.
- 128050979 [MHC1] group binds AP1B1 group (AP1B1, AP1G2, AP1G1, AP1M1, AP1M2, AP1S1, AP1S2, AP1S3).
- The complex of ELOB/128054804 [ELOB] + CUL5 + ELOC + RNF7 activates 128047831 [APOBEC3] by ubiquitination.

Genes
- CD4 (128048680): T-cell surface glycoprotein CD4 [K06454]
- FBXW11 (128065993): F-box/WD repeat-containing protein 11 isoform X1 [K03362]
- BTRC (128067734): F-box/WD repeat-containing protein 1A isoform X1 [K03362]
- SKP1 (128050765): S-phase kinase-associated protein 1 [K03094]
- 128058336: S-phase kinase-associated protein 1-like [K03094]
- 128046705: S-phase kinase-associated protein 1-like [K03094]
- 128066272: S-phase kinase-associated protein 1-like [K03094]
- CUL1 (128046241): cullin-1 [K03347]
- 128046932: cullin 1 [K03347]
- RBX1 (128047495): E3 ubiquitin-protein ligase RBX1 isoform X1 [K03868; EC 2.3.2.32]
- 128067535: E3 ubiquitin-protein ligase RBX1 [K03868; EC 2.3.2.32]
- CXCR4 (128070914): C-X-C chemokine receptor type 4 [K04189]
- 128049778: C-C chemokine receptor type 5 [K04180]
- GNAI3 (128044413): guanine nucleotide-binding protein G(i) subunit alpha-3 [K04630]
- GNAI2 (128057155): guanine nucleotide-binding protein G(i) subunit alpha-2 [K04630]
- GNAI1 (128046449): guanine nucleotide-binding protein G(i) subunit alpha-1 [K04630]
- GNAO1 (128062941): guanine nucleotide-binding protein G(o) subunit alpha [K04534]
- PIK3CB (128045803): phosphatidylinositol 4,5-bisphosphate 3-kinase catalytic subunit beta isoform [K00922; EC 2.7.1.153]
- PIK3CD (128061813): phosphatidylinositol 4,5-bisphosphate 3-kinase catalytic subunit delta isoform isoform X1 [K00922; EC 2.7.1.153]
- PIK3CA (128068699): phosphatidylinositol 4,5-bisphosphate 3-kinase catalytic subunit alpha isoform [K00922; EC 2.7.1.153]
- PIK3R2 (128050540): phosphatidylinositol 3-kinase regulatory subunit beta [K02649]
- PIK3R3 (128044474): phosphatidylinositol 3-kinase regulatory subunit gamma [K02649]
- PIK3R1 (128066235): phosphatidylinositol 3-kinase regulatory subunit alpha [K02649]
- PTK2 (128059235): focal adhesion kinase 1 isoform X1 [K05725; EC 2.7.10.2]
- PTK2B (128052409): protein-tyrosine kinase 2-beta isoform X1 [K05871; EC 2.7.10.2]
- PXN (128062630): paxillin isoform X1 [K05760]
- CRK (128064843): adapter molecule crk isoform X1 [K04438]
- CRKL (128062501): crk-like protein [K04438]
- AKT2 (128063870): RAC-beta serine/threonine-protein kinase [K04456; EC 2.7.11.1]
- AKT1 (128067048): RAC-alpha serine/threonine-protein kinase [K04456; EC 2.7.11.1]
- AKT3 (128061491): RAC-gamma serine/threonine-protein kinase [K04456; EC 2.7.11.1]
- MTOR (128061687): serine/threonine-protein kinase mTOR [K07203; EC 2.7.11.1]
- RPS6KB1 (128064578): ribosomal protein S6 kinase beta-1 [K04688; EC 2.7.11.1]
- RPS6KB2 (128068526): ribosomal protein S6 kinase beta-2 isoform X1 [K04688; EC 2.7.11.1]
- NFKB1 (128049417): nuclear factor NF-kappa-B p105 subunit isoform X1 [K02580]
- RELA (128068546): transcription factor p65 [K04735]
- FOS (128053951): protein c-Fos [K04379]
- JUN (128044447): transcription factor Jun [K04448]
- BAD (128068977): bcl2-associated agonist of cell death [K02158]
- HRAS (128068689): GTPase HRas isoform X1 [K02833]
- KRAS (128047937): GTPase KRas [K07827]
- NRAS (128044537): GTPase NRas [K07828]
- RAF1 (128043403): RAF proto-oncogene serine/threonine-protein kinase isoform X1 [K04366; EC 2.7.11.1]
- MAP2K1 (128054045): dual specificity mitogen-activated protein kinase kinase 1 [K04368; EC 2.7.12.2]
- MAP2K2 (128050664): dual specificity mitogen-activated protein kinase kinase 2 [K04369; EC 2.7.12.2]
- MAPK3 (128043958): mitogen-activated protein kinase 3 [K04371; EC 2.7.11.24]
- MAPK1 (128062160): mitogen-activated protein kinase 1 [K04371; EC 2.7.11.24]
- GNAQ (128052307): guanine nucleotide-binding protein G(q) subunit alpha [K04634]
- GNA11 (128050674): guanine nucleotide-binding protein subunit alpha-11 [K04635]
- PLCG1 (128058189): 1-phosphatidylinositol 4,5-bisphosphate phosphodiesterase gamma-1 isoform X1 [K01116; EC 3.1.4.11]
- PLCG2 (128063111): 1-phosphatidylinositol 4,5-bisphosphate phosphodiesterase gamma-2 [K05859; EC 3.1.4.11]
- ITPR1 (128046429): inositol 1,4,5-trisphosphate receptor type 1 [K04958]
- ITPR2 (128048527): inositol 1,4,5-trisphosphate receptor type 2 [K04959]
- ITPR3 (128056281): inositol 1,4,5-trisphosphate receptor type 3 [K04960]
- CALM2 (128056684): calmodulin-2 [K02183]
- CALM3 (128063810): calmodulin-3 [K02183]
- 128058230: calmodulin-like [K02183]
- CALML4 (128053757): calmodulin-like protein 4 isoform X1 [K02183]
- CALM1 (128054267): calmodulin-1 [K02183]
- CALML6 (128061269): LOW QUALITY PROTEIN: calmodulin-like protein 6 [K02183]
- PPP3CC (128052144): serine/threonine-protein phosphatase 2B catalytic subunit gamma isoform isoform X1 [K04348; EC 3.1.3.16]
- PPP3CB (128047312): serine/threonine-protein phosphatase 2B catalytic subunit beta isoform [K04348; EC 3.1.3.16]
- PPP3CA (128049447): protein phosphatase 3 catalytic subunit alpha isoform X1 [K04348; EC 3.1.3.16]
- PPP3R2 (128052606): calcineurin subunit B type 2 [K06268]
- PPP3R1 (128055318): calcineurin subunit B type 1 [K06268]
- NFATC1 (128067290): nuclear factor of activated T-cells, cytoplasmic 1 isoform X1 [K04446]
- NFATC2 (128058335): nuclear factor of activated T-cells, cytoplasmic 2 isoform X1 [K17332]
- NFATC3 (128064208): nuclear factor of activated T-cells, cytoplasmic 3 isoform X1 [K17333]
- NFATC4 (128054080): nuclear factor of activated T-cells, cytoplasmic 4 [K17334]
- PRKCA (128065393): protein kinase C alpha type isoform X1 [K02677; EC 2.7.11.13]
- PRKCB (128066420): protein kinase C beta type [K19662; EC 2.7.11.13]
- PRKCG (128063096): protein kinase C gamma type [K19663; EC 2.7.11.13]
- GNB1 (128061341): guanine nucleotide-binding protein G(I)/G(S)/G(T) subunit beta-1 [K04536]
- GNB2 (128068195): guanine nucleotide-binding protein G(I)/G(S)/G(T) subunit beta-2 [K04537]
- GNB3 (128047979): guanine nucleotide-binding protein G(I)/G(S)/G(T) subunit beta-3 [K07825]
- GNB4 (128050433): guanine nucleotide-binding protein subunit beta-4 [K04538]
- GNB5 (128054091): guanine nucleotide-binding protein subunit beta-5 [K04539]
- GNG3 (128068668): guanine nucleotide-binding protein G(I)/G(S)/G(O) subunit gamma-3 [K04540]
- GNG4 (128048580): guanine nucleotide-binding protein G(I)/G(S)/G(O) subunit gamma-4 [K04541]
- 128046927: guanine nucleotide-binding protein G(T) subunit gamma-T1 [K04548]
- RAC1 (128043471): ras-related C3 botulinum toxin substrate 1 [K04392]
- RAC2 (128047644): ras-related C3 botulinum toxin substrate 2 [K07860]
- RAC3 (128065663): ras-related C3 botulinum toxin substrate 3 [K07861]
- PAK1 (128068496): serine/threonine-protein kinase PAK 1 [K04409; EC 2.7.11.1]
- PAK2 (128057235): serine/threonine-protein kinase PAK 2 [K04410; EC 2.7.11.1]
- PAK3 (128069841): serine/threonine-protein kinase PAK 3 [K05733; EC 2.7.11.1]
- PAK4 (128062878): serine/threonine-protein kinase PAK 4 [K05734; EC 2.7.11.1]
- PAK5 (128058601): serine/threonine-protein kinase PAK 5 [K05736; EC 2.7.11.1]
- PAK6 (128054088): serine/threonine-protein kinase PAK 6 [K05735; EC 2.7.11.1]
- LIMK1 (128066654): LIM domain kinase 1 [K05743; EC 2.7.11.1]
- LIMK2 (128062055): LIM domain kinase 2 isoform X1 [K05744; EC 2.7.11.1]
- CFL2 (128066553): cofilin-2 [K05765]
- CFL1 (128068771): cofilin-1 [K05765]
- TNF (128056772): tumor necrosis factor [K03156]
- TNFRSF1B (128061416): tumor necrosis factor receptor superfamily member 1B [K05141]
- BCL2L1 (128058470): bcl-2-like protein 1 [K04570]
- 128059210: LOW QUALITY PROTEIN: bcl-2-like protein 1 [K04570]
- TLR2 (128062410): toll-like receptor 2 [K10159]
- TLR4 (128052396): toll-like receptor 4 [K10160]
- MYD88 (128049046): myeloid differentiation primary response protein MyD88 [K04729]
- IRAK4 (128048533): interleukin-1 receptor-associated kinase 4 [K04733; EC 2.7.11.1]
- IRAK1 (128069805): interleukin-1 receptor-associated kinase 1 [K04730; EC 2.7.11.1]
- TRAF6 (128060227): TNF receptor-associated factor 6 [K03175; EC 2.3.2.27]
- TAB1 (128049014): TGF-beta-activated kinase 1 and MAP3K7-binding protein 1 [K04403]
- TAB2 (128053126): TGF-beta-activated kinase 1 and MAP3K7-binding protein 2 [K04404]
- MAP3K7 (128053252): mitogen-activated protein kinase kinase kinase 7 [K04427; EC 2.7.11.25]
- CHUK (128067677): inhibitor of nuclear factor kappa-B kinase subunit alpha isoform X1 [K04467; EC 2.7.11.10]
- IKBKB (128068238): inhibitor of nuclear factor kappa-B kinase subunit beta isoform X1 [K07209; EC 2.7.11.10]
- IKBKG (128069947): NF-kappa-B essential modulator isoform X1 [K07210]
- NFKBIA (128066643): NF-kappa-B inhibitor alpha [K04734]
- 128052429: interferon alpha [K05414]
- 128052430: interferon alpha [K05414]
- 128052431: interferon alpha [K05414]
- 128052432: interferon alpha [K05414]
- 128052433: interferon alpha [K05414]
- 128052459: interferon alpha [K05414]
- 128052476: interferon alpha [K05414]
- 128052682: interferon alpha [K05414]
- 128052694: interferon alpha [K05414]
- 128052696: interferon alpha [K05414]
- 128052697: interferon alpha [K05414]
- 128052706: interferon alpha [K05414]
- 128052625: interferon beta [K05415]
- 128052626: interferon beta [K05415]
- 128052627: interferon beta [K05415]
- 128052628: interferon beta [K05415]
- 128052635: interferon beta [K05415]
- 128052636: interferon beta [K05415]
- 128052637: interferon beta [K05415]
- 128052638: interferon beta [K05415]
- 128052639: interferon beta [K05415]
- 128052640: interferon beta [K05415]
- 128052652: interferon beta [K05415]
- MAPK11 (128047426): mitogen-activated protein kinase 11 [K04441; EC 2.7.11.24]
- MAPK12 (128048391): mitogen-activated protein kinase 12 [K04441; EC 2.7.11.24]
- MAPK14 (128055294): mitogen-activated protein kinase 14 [K04441; EC 2.7.11.24]
- MAPK13 (128055801): mitogen-activated protein kinase 13 [K04441; EC 2.7.11.24]
- MAPK9 (128051495): mitogen-activated protein kinase 9 isoform X1 [K04440; EC 2.7.11.24]
- MAPK8 (128047244): mitogen-activated protein kinase 8 isoform X1 [K04440; EC 2.7.11.24]
- MAPK10 (128049619): mitogen-activated protein kinase 10 [K04440; EC 2.7.11.24]
- CGAS (128053541): cyclic GMP-AMP synthase [K17834; EC 2.7.7.86]
- STING1 (128050274): stimulator of interferon genes protein [K12654]
- TBK1 (128047841): serine/threonine-protein kinase TBK1 [K05410; EC 2.7.11.10]
- IRF3 (128062922): interferon regulatory factor 3 isoform X1 [K05411]
- 128047831: DNA dC->dU-editing enzyme APOBEC-3C-like isoform X1 [K18750; EC 3.5.4.-]
- SAMHD1 (128058346): deoxynucleoside triphosphate triphosphohydrolase SAMHD1 isoform X1 [K22544; EC 3.1.5.-]
- 128060077: tripartite motif-containing protein 5-like [K10648; EC 2.3.2.27]
- 128060113: LOW QUALITY PROTEIN: tripartite motif-containing protein 5-like [K10648; EC 2.3.2.27]
- 128060084: LOW QUALITY PROTEIN: tripartite motif-containing protein 5-like [K10648; EC 2.3.2.27]
- 128050402: bone marrow stromal cell antigen 2 [K06731]
- 128050403: bone marrow stromal cell antigen 2 [K06731]
- 128051673: bone marrow stromal cell antigen 2 [K06731]
- TNFRSF1A (128047668): tumor necrosis factor receptor superfamily member 1A isoform X1 [K03158]
- RIPK1 (128055992): receptor-interacting serine/threonine-protein kinase 1 isoform X1 [K02861; EC 2.7.11.1]
- TRADD (128063092): tumor necrosis factor receptor type 1-associated DEATH domain protein [K03171]
- TRAF5 (128061711): TNF receptor-associated factor 5 [K09849]
- TRAF2 (128055475): TNF receptor-associated factor 2 [K03173; EC 2.3.2.27]
- MAP2K3 (128064641): dual specificity mitogen-activated protein kinase kinase 3 isoform X1 [K04432; EC 2.7.12.2]
- MAP2K6 (128065178): dual specificity mitogen-activated protein kinase kinase 6 isoform X1 [K04433; EC 2.7.12.2]
- MAP2K7 (128050697): dual specificity mitogen-activated protein kinase kinase 7 isoform X1 [K04431; EC 2.7.12.2]
- FASLG (128061812): tumor necrosis factor ligand superfamily member 6 [K04389]
- FAS (128067871): tumor necrosis factor receptor superfamily member 6 [K04390]
- FADD (128068641): FAS-associated death domain protein [K02373]
- CASP8 (128064775): caspase-8 [K04398; EC 3.4.22.61]
- BID (128047923): BH3-interacting domain death agonist [K04726]
- BAX (128064207): apoptosis regulator BAX [K02159]
- BAK1 (128056082): bcl-2 homologous antagonist/killer isoform X1 [K14021]
- BCL2 (128067358): apoptosis regulator Bcl-2 isoform X1 [K02161]
- 128069489: cytochrome c [K08738]
- 128046227: cytochrome c [K08738]
- 128053843: cytochrome c [K08738]
- 128053924: cytochrome c [K08738]
- 128054019: cytochrome c [K08738]
- CASP9 (128061241): caspase-9 [K04399; EC 3.4.22.62]
- CASP3 (128068336): caspase-3 [K02187; EC 3.4.22.56]
- 128060834: T-cell surface glycoprotein CD3 epsilon chain [K06451]
- 128060507: T-cell surface glycoprotein CD3 gamma chain [K06452]
- 128060506: T-cell surface glycoprotein CD3 delta chain [K06450]
- CD247 (128045120): T-cell surface glycoprotein CD3 zeta chain [K06453]
- TAP1 (128056161): antigen peptide transporter 1 [K05653; EC 7.4.2.14]
- TAP2 (128056049): antigen peptide transporter 2 [K05654; EC 7.4.2.14]
- TAPBP (128055536): tapasin [K08058]
- PDIA3 (128066552): protein disulfide-isomerase A3 [K08056; EC 5.3.4.1]
- CALR (128050932): calreticulin [K08057]
- 128050979: MHC class I antigen [K06751]
- 128055236: MHC class I antigen [K06751]
- 128055280: MHC class I antigen [K06751]
- 128055281: MHC class I antigen [K06751]
- 128055305: MHC class I antigen [K06751]
- AP1B1 (128062062): AP-1 complex subunit beta-1 isoform X1 [K12392]
- AP1G2 (128053872): AP-1 complex subunit gamma-like 2 [K12391]
- AP1G1 (128062961): AP-1 complex subunit gamma-1 [K12391]
- AP1M1 (128050668): AP-1 complex subunit mu-1 [K12393]
- AP1M2 (128051364): AP-1 complex subunit mu-2 [K12393]
- AP1S1 (128043295): AP-1 complex subunit sigma-1A [K12394]
- AP1S2 (128069986): AP-1 complex subunit sigma-2 [K12394]
- AP1S3 (128043446): AP-1 complex subunit sigma-3 [K12395]
- 128053799: beta-2-microglobulin [K08055]
- 128053800: beta-2-microglobulin [K08055]
- 128054804: elongin-B-like [K03873]
- ELOB (128067690): elongin-B [K03873]
- ELOC (128059104): elongin-C [K03872]
- CUL5 (128060400): LOW QUALITY PROTEIN: cullin-5 [K10612]
- RNF7 (128048644): RING-box protein 2 [K10611]
- DCAF1 (128051204): DDB1- and CUL4-associated factor 1 isoform X1 [K11789; EC 2.7.11.1]
- DDB1 (128069247): DNA damage-binding protein 1 [K10610]
- CUL4B (128069855): cullin-4B [K10609]
- CUL4A (128057766): cullin-4A isoform X1 [K10609]
- ATM (128060504): serine-protein kinase ATM [K04728; EC 2.7.11.1]
- ATR (128053092): serine/threonine-protein kinase ATR [K06640; EC 2.7.11.1]
- CHEK1 (128068939): LOW QUALITY PROTEIN: serine/threonine-protein kinase Chk1 [K02216; EC 2.7.11.1]
- CDC25C (128051380): M-phase inducer phosphatase 3 [K05867; EC 3.1.3.48]
- WEE2 (128046943): wee1-like protein kinase 2 [K06632; EC 2.7.11.1]
- WEE1 (128060398): wee1-like protein kinase [K06632; EC 2.7.11.1]
- CCNB1 (128066149): G2/mitotic-specific cyclin-B1 [K05868]
- 128066902: G2\/mitotic-specific cyclin-B1-like [K05868]
- CCNB2 (128054390): G2/mitotic-specific cyclin-B2 [K21770]
- CCNB3 (128070382): G2/mitotic-specific cyclin-B3 [K21771]
- CDK1 (128048047): cyclin-dependent kinase 1 [K02087; EC 2.7.11.22, 2.7.11.23]

Compounds on the reference map, across all species
Calcium cation; Diacylglycerol; D-myo-Inositol 1,4,5-trisphosphate; Phosphatidylinositol-3,4,5-trisphosphate; Cyclic GMP-AMP

The pathway described above: Human immunodeficiency virus 1 infection - Budorcas taxicolor (takin)
KEGG pathway btax05170
Class: Human Diseases > Infectious disease: viral

Human immunodeficiency virus type 1 (HIV-1) , the causative agent of AIDS (acquired immunodeficiency syndrome), is a lentivirus belonging to the Retroviridae family. The primary cell surface receptor for HIV-1, the CD4 protein, and the co-receptor for HIV-1, either CCR5 or CXCR4, are found on macrophages and T lymphocytes. At the earliest step, sequential binding of virus envelope (Env) glycoprotein gp120 to CD4 and the co-receptor CCR5 or CXCR4 facilitates HIV-1 entry and has the potential to trigger critical signaling that may favor viral replication. At advanced stages of the disease, HIV-1 infection results in dramatic induction of T-cell (CD4+ T and CD8+ T cell) apoptosis both in infected and uninfected bystander T cells, a hallmark of HIV-1 pathogenesis. On the contrary, macrophages are resistant to the cytopathic effect of HIV-1 and produce virus for longer periods of time.

Related pathways
- Proteasome; MAPK signaling pathway; Calcium signaling pathway; NF-kappa B signaling pathway; Cell cycle; Protein processing in endoplasmic reticulum; Lysosome; mTOR signaling pathway; PI3K-Akt signaling pathway; Apoptosis; Antigen processing and presentation; Toll-like receptor signaling pathway; Cytosolic DNA-sensing pathway; TNF signaling pathway; Regulation of actin cytoskeleton
